Organism: Romboutsia sp. CE17, genome GCF_012317385.1 (Clostridia); 6 of 9 orthologous groups of one pathway present.

- NadB, Aspartate oxidase (COG0029; EC 1.4.3.16): HF520_RS04640 (WP_168572915.1, 509 aa)
- PncB, Nicotinate phosphoribosyltransferase (COG1488; EC 6.3.4.21): HF520_RS14065 (WP_207711009.1, 478 aa)
- NadD, Nicotinate mononucleotide adenylyltransferase (COG1057; EC 2.7.7.18): HF520_RS02995 (WP_168572611.1, 229 aa)
- NadE, NAD+ synthase (COG0171; EC 6.3.1.5): HF520_RS11005 (WP_168574076.1, 256 aa)
- PncC, Nicotinamide mononucleotide deamidase (COG1546; EC 3.5.1.42): HF520_RS08120 (WP_168573545.1, 411 aa)
- NadR3, Ribosylnicotinamide kinase (COG3172; EC 2.7.1.22): HF520_RS11670 (WP_168574199.1, 200 aa)
Not found in this genome: NadA (COG0379), NadC (COG0157), NadR (COG1056)

Pathway or system: NAD biosynthesis.
